One subsystem of EMBL GEMs Bacillus vireti DSM 15602, a genome-scale metabolic model of Bacillus vireti DSM 15602: 10 reactions and 2 genes.
The model file names no subsystems; reactions are grouped by the subsystem or pathway that their identifiers have in BiGG, VMH, KEGG or MetaCyc, so a group may be only a fragment of its pathway.

reaction | equation | compartment | EC | gene rule | PMID
3 Hydroxyacyl ACPCoA Transacylase | (R)-3-Hydroxydecanoyl-[acyl-carrier protein] + CoA <=> Acyl carrier protein + (R)-Hydroxydecanoyl-CoA | cytosol | - | WP_024031078.1 | -
3 Hydroxyacyl ACPCoA Transacylase | (R)-3-Hydroxydodecanoyl-[acyl-carrier protein] + CoA <=> Acyl carrier protein + (R)-3-Hydroxydodecanoyl-CoA | cytosol | - | WP_024031078.1 | -
3 Hydroxyacyl ACPCoA Transacylase | (R)-3-Hydroxytetradecanoyl-[acyl-carrier protein] + CoA <=> Acyl carrier protein + (R)-3-hydroxytetradecanoyl-coa | cytosol | - | WP_024031078.1 | -
3 Hydroxyacyl ACPCoA Transacylase | (R)-3-Hydroxyhexanoyl-[acyl-carrier protein] + CoA <=> Acyl carrier protein + (R)-Hydroxyhexanoyl-CoA | cytosol | - | WP_024031078.1 | -
3 Hydroxyacyl ACPCoA Transacylase | (R)-3-Hydroxyoctanoyl-[acyl-carrier protein] + CoA <=> Acyl carrier protein + (R)-Hydroxyoctanoyl-CoA | cytosol | - | WP_024031078.1 | -
3R  3 Hydroxyacyl CoANADP oxidoreductase | 3-Oxooctanoyl-CoA + H+ + NADPH <=> NADP+ + (R)-Hydroxyoctanoyl-CoA | cytosol | 1.1.1.36 | WP_053005481.1 | -
3R  3 Hydroxyacyl CoANADP oxidoreductase | 3-Oxohexanoyl-CoA + H+ + NADPH <=> NADP+ + (R)-Hydroxyhexanoyl-CoA | cytosol | 1.1.1.36 | WP_053005481.1 | -
3R  3 Hydroxyacyl CoANADP oxidoreductase | 3-Oxotetradecanoyl-CoA + H+ + NADPH <=> NADP+ + (R)-3-hydroxytetradecanoyl-coa | cytosol | 1.1.1.36 | WP_053005481.1 | -
R  Hydroxyacyl CoANADP oxidoreductase | 3-Oxododecanoyl-CoA + H+ + NADPH <=> NADP+ + (R)-3-Hydroxydodecanoyl-CoA | cytosol | - | WP_053005481.1 | -
3R  3 Hydroxyacyl CoANADP oxidoreductase | 3-Oxodecanoyl-CoA + H+ + NADPH <=> NADP+ + (R)-Hydroxydecanoyl-CoA | cytosol | 1.1.1.36 | WP_053005481.1 | -

Subsystem: PHAs Metabolism